# Phenylalanine, tyrosine and tryptophan biosynthesis - Alistipes shahii
KEGG pathway ash00400
Organism: Alistipes shahii (Prokaryotes > Bacteria > Bacteroidota > Alistipes)
Derived from the reference map by orthology, which does not show that the pathway is active here.
Class: Metabolism > Amino acid metabolism

[Shikimate pathway, phosphoenolpyruvate + erythrose-4P => chorismate (module M00022, partly present)]
(1) Phosphoenolpyruvate + D-Erythrose 4-phosphate => 2-Dehydro-3-deoxy-D-arabino-heptonate 7-phosphate. Reaction R01826. No gene is listed for this step.
(2) 2-Dehydro-3-deoxy-D-arabino-heptonate 7-phosphate => 3-Dehydroquinate. 2-Dehydro-3-deoxy-D-arabino-heptonate 7-phosphate <=> 3-Dehydroquinate + Orthophosphate (R03083, EC 4.2.3.4). Catalysed by 3-dehydroquinate synthase: AL1_20180.
(3) 3-Dehydroquinate <=> 3-Dehydroshikimate. 3-Dehydroquinate <=> 3-Dehydroshikimate + H2O (R03084, EC 4.2.1.10). Catalysed by 3-dehydroquinate dehydratase II: AL1_14030.
(4) 3-Dehydroshikimate <=> Shikimate. Reaction R02413. No gene is listed for this step.
(5) Shikimate => Shikimate 3-phosphate. ATP + Shikimate <=> ADP + Shikimate 3-phosphate (R02412, EC 2.7.1.71). Catalysed by shikimate kinase: AL1_02630.
(6) Shikimate 3-phosphate <=> 5-O-(1-Carboxyvinyl)-3-phosphoshikimate. Phosphoenolpyruvate + Shikimate 3-phosphate <=> Orthophosphate + 5-O-(1-Carboxyvinyl)-3-phosphoshikimate (R03460, EC 2.5.1.19). Catalysed by 3-phosphoshikimate 1-carboxyvinyltransferase: AL1_13330.
(7) 5-O-(1-Carboxyvinyl)-3-phosphoshikimate => Chorismate. 5-O-(1-Carboxyvinyl)-3-phosphoshikimate <=> Chorismate + Orthophosphate (R01714, EC 4.2.3.5). Catalysed by chorismate synthase: AL1_13320.

[Phenylalanine biosynthesis, chorismate => phenylpyruvate => phenylalanine (module M00024, partly present)]
(1) Chorismate <=> Prephenate (R01715, EC 5.4.99.5). Catalysed by chorismate mutase: AL1_10360.
(2) Prephenate => Phenylpyruvate. Prephenate <=> Phenylpyruvate + H2O + CO2 (R01373, EC 4.2.1.51). Catalysed by prephenate dehydratase: AL1_10350.
(3) Phenylpyruvate <=> L-Phenylalanine. L-Phenylalanine + 2-Oxoglutarate <=> Phenylpyruvate + L-Glutamate (R00694, EC 2.6.1.1). Catalysed by aspartate aminotransferase: AL1_26810.

[Tyrosine biosynthesis, chorismate => HPP => tyrosine (module M00025, partly present)]
(1) Chorismate <=> Prephenate. Reaction R01715 (AL1_10360), as in step 1 of module M00024.
(2) Prephenate <=> 3-(4-Hydroxyphenyl)pyruvate. Prephenate + NAD+ <=> 3-(4-Hydroxyphenyl)pyruvate + CO2 + NADH + H+ (R01728, EC 1.3.1.12). Catalysed by prephenate dehydrogenase: AL1_13070.
(3) 3-(4-Hydroxyphenyl)pyruvate <=> L-Tyrosine. L-Tyrosine + 2-Oxoglutarate <=> 3-(4-Hydroxyphenyl)pyruvate + L-Glutamate (R00734, EC 2.6.1.1). Catalysed by aspartate aminotransferase: AL1_26810.

[Further reactions]
* Indoleglycerol phosphate <=> L-Tryptophan. L-Serine + Indoleglycerol phosphate <=> L-Tryptophan + D-Glyceraldehyde 3-phosphate + H2O (R02722, EC 4.2.1.20). Catalysed by tryptophan synthase beta chain: AL1_05580.
* L-Arogenate => L-Phenylalanine. L-Arogenate <=> L-Phenylalanine + H2O + CO2 (R00691, EC 4.2.1.51). Catalysed by prephenate dehydratase: AL1_10350.
* Indoleglycerol phosphate <=> Indole. Indoleglycerol phosphate <=> Indole + D-Glyceraldehyde 3-phosphate (R02340, EC 4.2.1.20). Catalysed by tryptophan synthase beta chain: AL1_05580.
* Indole => L-Tryptophan. L-Serine + Indole <=> L-Tryptophan + H2O (R00674, EC 4.2.1.20). Catalysed by tryptophan synthase beta chain: AL1_05580.

[Compounds on the reference map, across all species]
Phosphoenolpyruvate; L-Tryptophan; L-Phenylalanine; L-Tyrosine; Anthranilate; 5-Phospho-alpha-D-ribose 1-diphosphate; Phenylpyruvate; 3,4-Dihydroxybenzoate; Chorismate; Prephenate; D-Erythrose 4-phosphate; Quinate; D-Fructose 1,6-bisphosphate; L-Aspartate 4-semialdehyde; Indole; Shikimate; 3-Hydroxybenzoate; L-Arogenate; 3-Dehydroquinate; D-Fructose 1-phosphate; 3-(4-Hydroxyphenyl)pyruvate; 5-O-(1-Carboxyvinyl)-3-phosphoshikimate; 1-(2-Carboxyphenylamino)-1-deoxy-D-ribulose 5-phosphate; 3-Dehydroshikimate; Shikimate 3-phosphate; Indoleglycerol phosphate; N-(5-Phospho-D-ribosyl)anthranilate; 2-Dehydro-3-deoxy-D-arabino-heptonate 7-phosphate; 6-Deoxy-5-ketofructose 1-phosphate; 2-Amino-3,7-dideoxy-D-threo-hept-6-ulosonic acid; L-Homophenylalanine; 2-Oxo-4-phenylbutyric acid; 2-Benzylmalic acid; 3-Benzylmalic acid; (4R,5R)-4,5-Dihydroxycyclohexa-1(6),2-diene-1-carboxylate

[Related pathways]
* Glycolysis / Gluconeogenesis; Pentose phosphate pathway; Ubiquinone and other terpenoid-quinone biosynthesis; Tryptophan metabolism; Carbon fixation by Calvin cycle; Folate biosynthesis
